aerobic respiration III (alternative oxidase pathway)

Organism: Medicago truncatula
Source: MtruncatulaCyc table of 20230103 (computationally predicted pathway/genome database)

Identifier: PWY-4302
Synonyms: aerobic respiration -- electron donor III; alternative oxidase pathway
Pathway class: Aerobic Respiration; Electron Transfer Chains
Evidence in the reference record: computational

Summary (from the reference record of this pathway):
The alternative terminal oxidase pathway is found in the mitochondrial respiratory chain of plants (also known as the electron transport chain, or ETC), as well as some fungi and protists [PMID 9349280, 9426242, 12228600, 10981696, 11405094], but is absent from animal mitochondria. Unlike the cytochrome respiratory pathway (see aerobic respiration I (cytochrome c)), the alternative pathway is not coupled to synthesis of ATP and is not inhibited by cyanide. It is however inhibited by substituted hydroxamic acids such as salicylhydroxamic acid (SHAM) and n-propyl-gallate. Alternative oxidase (AOX) activity was first described as oxygen consumption in the presence of cyanide from the study of lily pollen and was later found in high levels in the thermogenic inflorescences of the unusual group of plants belonging to the family Araceae. In this family AOX allows rapid, uncoupled respiration, leading to a characteristic heating of the inflorescence. This process, also known as thermogenesis, uses the heat produced during flowering to volatize a compound that attracts pollinating insects. In other, more typical plant species, AOX activity has been proposed to be involved in response to oxidative stress. There, AOX would be used to minimize the formation of reactive oxygen species by preventing the overreduction of the ETC. The pathway has drawn special interest as a target for anti-parasite therapeutics since it was shown to play a key role in the respiration of the trypanosome, better known as the causative agent of African sleeping sickness [PMID 7581322]. The alternative pathway branches from the cytochrome pathway in the inner mitochondrial membrane at the ubiquinone pool and passes electrons to a single terminal oxidase, the alternative oxidase. This protein reduces molecular oxygen to water in a single four-electron transfer step. The electron transport through the alternative oxidase from ubiquinone to water does not contribute to the transmembrane potential and wastes two of the three coupling sites that are part of the cytochrome pathway. Some energy production is nevertheless achieved through the phosphorylating potential of NADH dehydrogenase (complex I) [PMID 15012279]. Note: The existence of this pathway in poplar has been computationally predicted. A preliminary review by a curator, based on various criteria, indicates that the pathway might be relevant in poplar. Nevertheless, the existence of this pathway in poplar has not been experimentally verified. For more information on the pathway please refer to the corresponding PlantCyc pathway linked to this page.

Reaction steps:
1. 5 H+ [in] + NADH [in] + a ubiquinone <=> 4 H+ [out] + NAD+ [in] + a ubiquinol (EC 7.1.1.2; NADH-DEHYDROG-A-RXN; location: inner membrane (sensu Gram-negative Bacteria))
   enzyme: NADH:ubiquinone oxidoreductase (H+-transporting), encoded by MtrunA17_CPg0492231, MtrunA17_CPg0492261, MtrunA17_CPg0492291, MtrunA17_CPg0492431, MtrunA17_CPg0492451, MtrunA17_CPg0493361, MtrunA17_CPg0493371, MtrunA17_Chr0c03g0489861, MtrunA17_Chr0c03g0489881, MtrunA17_Chr0c03g0489911, MtrunA17_Chr1g0153231, MtrunA17_Chr1g0155361, MtrunA17_Chr1g0166811, MtrunA17_Chr1g0169211, MtrunA17_Chr1g0171721, MtrunA17_Chr1g0174131, MtrunA17_Chr1g0179051, MtrunA17_Chr1g0183201, MtrunA17_Chr1g0195541, MtrunA17_Chr1g0210481, MtrunA17_Chr1g0210951, MtrunA17_Chr2g0290251, MtrunA17_Chr2g0299771, MtrunA17_Chr2g0300121, MtrunA17_Chr2g0324611, MtrunA17_Chr2g0324631, MtrunA17_Chr2g0328651, MtrunA17_Chr2g0333281, MtrunA17_Chr3g0082411, MtrunA17_Chr3g0084161, MtrunA17_Chr3g0084201, MtrunA17_Chr3g0084221, MtrunA17_Chr3g0090851, MtrunA17_Chr3g0090871, MtrunA17_Chr3g0091001, MtrunA17_Chr3g0095561, MtrunA17_Chr3g0110161, MtrunA17_Chr3g0135651, MtrunA17_Chr3g0141721, MtrunA17_Chr3g0142601, MtrunA17_Chr3g0142611, MtrunA17_Chr4g0000741, MtrunA17_Chr4g0000771, MtrunA17_Chr4g0000781, MtrunA17_Chr4g0000791, MtrunA17_Chr4g0016071, MtrunA17_Chr4g0016091, MtrunA17_Chr4g0016221, MtrunA17_Chr4g0016241, MtrunA17_Chr4g0016261, MtrunA17_Chr4g0016311, MtrunA17_Chr4g0016401, MtrunA17_Chr4g0016411, MtrunA17_Chr4g0026281, MtrunA17_Chr4g0052931, MtrunA17_Chr4g0054141, MtrunA17_Chr5g0404561, MtrunA17_Chr5g0408091, MtrunA17_Chr5g0416871, MtrunA17_Chr5g0421141, MtrunA17_Chr5g0425801, MtrunA17_Chr6g0455631, MtrunA17_Chr6g0457321, MtrunA17_Chr6g0457351, MtrunA17_Chr6g0466761, MtrunA17_Chr6g0466781, MtrunA17_Chr6g0467021, MtrunA17_Chr6g0470231, MtrunA17_Chr6g0484541, MtrunA17_Chr6g0488741, MtrunA17_Chr7g0221841, MtrunA17_Chr7g0221861, MtrunA17_Chr7g0221881, MtrunA17_Chr7g0221901, MtrunA17_Chr7g0221911, MtrunA17_Chr7g0222081, MtrunA17_Chr7g0222091, MtrunA17_Chr7g0227431, MtrunA17_Chr7g0227441, MtrunA17_Chr7g0229341, MtrunA17_Chr7g0229351, MtrunA17_Chr7g0230721, MtrunA17_Chr7g0269341, MtrunA17_Chr8g0334441, MtrunA17_Chr8g0337431, MtrunA17_Chr8g0337971, MtrunA17_Chr8g0353131, MtrunA17_Chr8g0353531, MtrunA17_Chr8g0358701, MtrunA17_Chr8g0377361, MtrunA17_Chr8g0386291, MtrunA17_MTg0490311, MtrunA17_MTg0490331, MtrunA17_MTg0490551, MtrunA17_MTg0490741, MtrunA17_MTg0490761, MtrunA17_MTg0490911, MtrunA17_MTg0490961, MtrunA17_MTg0490991, MtrunA17_MTg0491011, MtrunA17_MTg0491031, MtrunA17_MTg0491061, MtrunA17_MTg0491321, MtrunA17_MTg0491541, MtrunA17_MTg0491571, MtrunA17_MTg0491601, MtrunA17_MTg0491651, MtrunA17_MTg0491741, MtrunA17_MTg0491891, MtrunA17_MTg0491931, MtrunA17_MTg0491961
2. 2 ubiquinol + dioxygen [in] => 2 ubiquinone + 2 H2O [in] (EC 1.10.3.11; RXN-6883)
   enzyme: ubiquinol:oxygen oxidoreductase, encoded by MtrunA17_Chr2g0289361, MtrunA17_Chr4g0050421, MtrunA17_Chr5g0409121, MtrunA17_Chr5g0430001, MtrunA17_Chr5g0430011
3. a ubiquinone + succinate [in] => a ubiquinol + fumarate [in] (EC 1.3.5.1; SUCCINATE-DEHYDROGENASE-UBIQUINONE-RXN; location: inner membrane (sensu Gram-negative Bacteria))
   enzyme: succinate dehydrogenase, encoded by MtrunA17_Chr8g0347301, MtrunA17_Chr7g0230101, MtrunA17_Chr4g0024541, MtrunA17_Chr3g0118201, MtrunA17_Chr1g0198061, MtrunA17_Chr1g0153721
   enzyme: succinate:quinone oxidoreductase, encoded by MtrunA17_Chr5g0403941, MtrunA17_Chr4g0043841, MtrunA17_Chr3g0117981

Genes (125): MtrunA17_CPg0492231, MtrunA17_CPg0492261, MtrunA17_CPg0492291, MtrunA17_CPg0492431, MtrunA17_CPg0492451, MtrunA17_CPg0493361, MtrunA17_CPg0493371, MtrunA17_Chr0c03g0489861, MtrunA17_Chr0c03g0489881, MtrunA17_Chr0c03g0489911, MtrunA17_Chr1g0153231, MtrunA17_Chr1g0155361, MtrunA17_Chr1g0166811, MtrunA17_Chr1g0169211, MtrunA17_Chr1g0171721, MtrunA17_Chr1g0174131, MtrunA17_Chr1g0179051, MtrunA17_Chr1g0183201, MtrunA17_Chr1g0195541, MtrunA17_Chr1g0210481, MtrunA17_Chr1g0210951, MtrunA17_Chr2g0290251, MtrunA17_Chr2g0299771, MtrunA17_Chr2g0300121, MtrunA17_Chr2g0324611, MtrunA17_Chr2g0324631, MtrunA17_Chr2g0328651, MtrunA17_Chr2g0333281, MtrunA17_Chr3g0082411, MtrunA17_Chr3g0084161, MtrunA17_Chr3g0084201, MtrunA17_Chr3g0084221, MtrunA17_Chr3g0090851, MtrunA17_Chr3g0090871, MtrunA17_Chr3g0091001, MtrunA17_Chr3g0095561, MtrunA17_Chr3g0110161, MtrunA17_Chr3g0135651, MtrunA17_Chr3g0141721, MtrunA17_Chr3g0142601, MtrunA17_Chr3g0142611, MtrunA17_Chr4g0000741, MtrunA17_Chr4g0000771, MtrunA17_Chr4g0000781, MtrunA17_Chr4g0000791, MtrunA17_Chr4g0016071, MtrunA17_Chr4g0016091, MtrunA17_Chr4g0016221, MtrunA17_Chr4g0016241, MtrunA17_Chr4g0016261, MtrunA17_Chr4g0016311, MtrunA17_Chr4g0016401, MtrunA17_Chr4g0016411, MtrunA17_Chr4g0026281, MtrunA17_Chr4g0052931, MtrunA17_Chr4g0054141, MtrunA17_Chr5g0404561, MtrunA17_Chr5g0408091, MtrunA17_Chr5g0416871, MtrunA17_Chr5g0421141, MtrunA17_Chr5g0425801, MtrunA17_Chr6g0455631, MtrunA17_Chr6g0457321, MtrunA17_Chr6g0457351, MtrunA17_Chr6g0466761, MtrunA17_Chr6g0466781, MtrunA17_Chr6g0467021, MtrunA17_Chr6g0470231, MtrunA17_Chr6g0484541, MtrunA17_Chr6g0488741, MtrunA17_Chr7g0221841, MtrunA17_Chr7g0221861, MtrunA17_Chr7g0221881, MtrunA17_Chr7g0221901, MtrunA17_Chr7g0221911, MtrunA17_Chr7g0222081, MtrunA17_Chr7g0222091, MtrunA17_Chr7g0227431, MtrunA17_Chr7g0227441, MtrunA17_Chr7g0229341, MtrunA17_Chr7g0229351, MtrunA17_Chr7g0230721, MtrunA17_Chr7g0269341, MtrunA17_Chr8g0334441, MtrunA17_Chr8g0337431, MtrunA17_Chr8g0337971, MtrunA17_Chr8g0353131, MtrunA17_Chr8g0353531, MtrunA17_Chr8g0358701, MtrunA17_Chr8g0377361, MtrunA17_Chr8g0386291, MtrunA17_MTg0490311, MtrunA17_MTg0490331, MtrunA17_MTg0490551, MtrunA17_MTg0490741, MtrunA17_MTg0490761, MtrunA17_MTg0490911, MtrunA17_MTg0490961, MtrunA17_MTg0490991, MtrunA17_MTg0491011, MtrunA17_MTg0491031, MtrunA17_MTg0491061, MtrunA17_MTg0491321, MtrunA17_MTg0491541, MtrunA17_MTg0491571, MtrunA17_MTg0491601, MtrunA17_MTg0491651, MtrunA17_MTg0491741, MtrunA17_MTg0491891, MtrunA17_MTg0491931, MtrunA17_MTg0491961, MtrunA17_Chr2g0289361, MtrunA17_Chr4g0050421, MtrunA17_Chr5g0409121, MtrunA17_Chr5g0430001, MtrunA17_Chr5g0430011, MtrunA17_Chr8g0347301, MtrunA17_Chr7g0230101, MtrunA17_Chr5g0403941, MtrunA17_Chr4g0043841, MtrunA17_Chr4g0024541, MtrunA17_Chr3g0118201, MtrunA17_Chr3g0117981, MtrunA17_Chr1g0198061, MtrunA17_Chr1g0153721
